Oxidative phosphorylation in Mycolicibacterium pulveris

Class: Energy metabolism. Proteins placed by automatic annotation (unreviewed entries).

Member: cytochrome-c oxidase (EC 7.1.1.9). Genes: ctaD_1 (MPUL_04730, A0A7I7UDK3), ctaD_3 (MPUL_06430, A0A7I7UE11), ctaD_2 (MPUL_05010, A0A7I7UEI9)
  4 Fe(II)-[cytochrome c] + O2 + 8 H(+)(in) = 4 Fe(III)-[cytochrome c] + 2 H2O + 4 H(+)(out) [RHEA:11436]
